EMBL GEMs Ruegeria marina CGMCC 1 9108: Nitrogen metabolism
Organism: Ruegeria marina CGMCC 1 9108
10 reactions and 15 genes.
The model file names no subsystems; reactions are grouped by the subsystem or pathway that their identifiers have in BiGG, VMH, KEGG or MetaCyc, so a group may be only a fragment of its pathway.

- Allantoin + H2O => Allantoate + H+ in the cytosol. Allantoinase (EC 3.5.2.5), encoded by WP_093030685.1 or WP_093037461.1.
- 2-Oxoglutarate + L-Glutamine + 2 H+ + 2 Reduced ferredoxin => 2 L-Glutamate + 2 Oxidized ferredoxin in the cytosol. L-glutamate ferredoxin oxidoreductase (EC 1.4.7.1), encoded by WP_093035917.1.
- CO2 + 5,10-Methylenetetrahydrofolate + NADH + Ammonium => Glycine + NAD+ + 5,6,7,8-Tetrahydrofolate in the cytosol. GLYCL 2 (EC 2.1.2.10), encoded by WP_093029067.1 or WP_093031376.1 or WP_093034597.1.
- CO2 + H2O <=> Carbonic acid in the cytosol. Carboxylic acid dissociation, encoded by WP_093028803.1.
- Ubiquinol-8 [cytosol] + Nitrate [periplasm] => Ubiquinone-8 [cytosol] + H2O [periplasm] + Nitrite [periplasm]. Nitrate reductase (Ubiquinol-8), encoded by (WP_093032137.1 and WP_093032146.1 and WP_093032149.1) or (WP_093032137.1 and WP_093032141.1 and WP_093032143.1 and WP_093032146.1 and WP_093032149.1).
- Menaquinol 8 [cytosol] + Nitrate [periplasm] => Menaquinone 8 [cytosol] + H2O [periplasm] + Nitrite [periplasm]. Nitrate reductase (Menaquinol-8) (periplasm) (EC 1.7.99.4), encoded by WP_093032137.1 and WP_093032146.1 and WP_093032149.1.
- NADH + 2 Nitric oxide + 2 O2 => H+ + NAD+ + 2 Nitrate in the cytosol. Nitric oxide dioxygenase (EC 1.14.12.17), encoded by WP_093037728.1.
- 2 H+ + Nitrate + 2 Reduced ferredoxin => H2O + Nitrite + 2 Oxidized ferredoxin in the cytosol. Ferredoxin-nitrate reductase (EC 1.7.7.2), encoded by WP_093037740.1.
- NADPH + 2 Nitric oxide + 2 O2 => H+ + NADP+ + 2 Nitrate in the cytosol. Nitric oxide dioxygenase (EC 1.14.12.17), encoded by WP_093037728.1.
- 2 H+ + H2O + (-)-Ureidoglycolate => CO2 + Glyoxylate + 2 Ammonium in the cytosol. Ureidoglycolate hydrolase (EC 3.5.3.19), encoded by WP_093030688.1.

Genes: WP_093030685.1, WP_093037461.1, WP_093035917.1, WP_093029067.1, WP_093031376.1, WP_093034597.1, WP_093028803.1, WP_093037740.1, WP_093032137.1, WP_093032146.1, WP_093032149.1, WP_093032141.1, WP_093032143.1, WP_093037728.1, WP_093030688.1